D-myo-inositol (3,4,5,6)-tetrakisphosphate biosynthesis in Pylaiella littoralis
Subsystem of phaeogem Pylaiella littoralis, a genome-scale metabolic model of Pylaiella littoralis. It holds 3 reactions and 3 genes.

1. ATP:1D-myo-inositol-1,3,4-trisphosphate 6-phosphotransferase
   D-myo-inositol (1,3,4)-trisphosphate + ATP -> H+ + D-myo-inositol (1,3,4,6)-tetrakisphosphate + ADP  (cytosol)
   Genes: (P_littoralis_Contig18_123_3) or (P_littoralis_Contig217_77_2)

2. ATP:1D-myo-inositol-1,3,4,6-tetrakisphosphate 5-phosphotransferase
   D-myo-inositol (1,3,4,6)-tetrakisphosphate + ATP -> H+ + D-myo-inositol 1,3,4,5,6-pentakisphosphate + ADP  (cytosol)
   Genes: P_littoralis_Contig29_95_3

3. ATP:1D-myo-inositol-3,4,5,6-tetrakisphosphate 1-phosphotransferase
   D-myo-inositol (3,4,5,6)-tetrakisphosphate + ATP <-> H+ + D-myo-inositol 1,3,4,5,6-pentakisphosphate + ADP  (cytosol)
   Genes: (P_littoralis_Contig217_77_2) or (P_littoralis_Contig18_123_3)